One subsystem of Path2Models BMID000000141515, a genome-scale metabolic model of Vulcanisaeta distributa (strain DSM 14429 / JCM 11212 / NBRC 100878 / IC-017): 3 reactions and 10 genes.
The model assigns no subsystems; reactions are grouped by the KEGG pathway of their KEGG reaction, so a group may be only a fragment of its pathway. Arrows are two-way because the pipeline did not curate directions.

reaction | equation | compartment | EC | gene rule | PMID
L-Glutamine amidohydrolase | H2O + L-glutamine zwitterion ⇌ NH4(+) + L-glutamate | intracellular | 1.4.1.13, 1.4.7.1, 3.5.1.2, 3.5.1.38, 4.3.3.6, 6.3.5.4, 6.3.5.5 | VDIS_RS03555 or MetaCyc_GHT7_209_MONOMER or MetaCyc_GHT7_210_MONOMER or MetaCyc_GHT7_357_MONOMER or MetaCyc_GHT7_693_MONOMER | -
L-glutamate:NAD+ oxidoreductase (deaminating) | H2O + NAD(+) + L-glutamate ⇌ H(+) + NADH(2-) + NH4(+) + 2-oxoglutarate | intracellular | 1.4.1.2, 1.4.1.3, 1.4.1.4 | VDIS_RS09070 or VDIS_RS00995 or VDIS_RS07940 or VDIS_RS08500 or VDIS_RS12260 | -
L-Glutamate:NADP+ oxidoreductase (deaminating) | H2O + NADP(+) + L-glutamate ⇌ H(+) + NH4(+) + 2-oxoglutarate + NADPH | intracellular | 1.4.1.13, 1.4.1.2, 1.4.1.3, 1.4.1.4 | VDIS_RS09070 or VDIS_RS00995 or VDIS_RS07940 or VDIS_RS08500 or VDIS_RS12260 or MetaCyc_GHT7_693_MONOMER | -

Genes: VDIS_RS09070, VDIS_RS00995, VDIS_RS07940, VDIS_RS08500, VDIS_RS12260, MetaCyc_GHT7_693_MONOMER, VDIS_RS03555, MetaCyc_GHT7_209_MONOMER, MetaCyc_GHT7_210_MONOMER, MetaCyc_GHT7_357_MONOMER

Subsystem: D-Glutamine and D-glutamate metabolism